# Chromatin organisation > post-translational histone modification > histone acetylation

Organism: Dioscorea dumetorum
Source: MapMan bin assignment (PLAZA 5.0)

Chromatin organisation > post-translational histone modification > histone acetylation > NuA4 histone acetyltransferase complex (25):
- DDU008G0008
- DDU444G0163
- DDU540G0001
- DDU775G0163
- DDU914G0151
- DDU920G0004
- DDU775G0172
- DDU801G0397
- DDU615G0003
- DDU049G0586
- DDU132G0006
- DDU791G0018
- DDU743G0181
- DDU556G1239
- DDU556G0460
- DDU512G0125
- DDU914G0229
- DDU002G0603
- DDU273G0271
- DDU049G0252
- DDU479G0118
- DDU732G0024
- DDU029G0150
- DDU801G0177
- DDU006G0007

Chromatin organisation > post-translational histone modification > histone acetylation > histone acetyltransferase (HAC/HPCAT) (3):
DDU424G0009, DDU469G0410, DDU724G0008

Identifier: 12.3.1
Parent bin: Chromatin organisation > post-translational histone modification
Child terms with annotated genes: Chromatin organisation > post-translational histone modification > histone acetylation > NuA4 histone acetyltransferase complex (25); Chromatin organisation > post-translational histone modification > histone acetylation > histone acetyltransferase (HAC/HPCAT) (3)
